UDP-N-acetyl-alpha-D-glucosamine biosynthesis in Pyrococcus abyssi GE5

Class: Nucleotide-sugar biosynthesis. Proteins placed by automatic annotation (unreviewed entries).

Sub-pathway: UDP-N-acetyl-alpha-D-glucosamine from N-acetyl-alpha-D-glucosamine 1-phosphate
Step 1 of 1: UDP-N-acetylglucosamine diphosphorylase (EC 2.7.7.23); glucosamine-1-phosphate N-acetyltransferase (EC 2.3.1.157). Genes: graD-2 (PAB1115, Q9UY07)
  N-acetyl-alpha-D-glucosamine 1-phosphate + UTP + H(+) = UDP-N-acetyl-alpha-D-glucosamine + diphosphate [RHEA:13509]
  alpha-D-glucosamine 1-phosphate + acetyl-CoA = N-acetyl-alpha-D-glucosamine 1-phosphate + CoA + H(+) [RHEA:13725]
